Organism: Solanum tuberosum
Source: MapMan bin assignment (Mercator4 v7, UniTato)

Genes assigned to this bin (4):
Soltu.DM.04G031600, Soltu.DM.09G008020, Soltu.DM.04G031610, Soltu.DM.09G008040

MapMan bin: RNA processing > mRNA modification > Cleavage and Polyadenylation Specificity Factor (CPSF) complex > component *(Symplekin/Pta1)
Identifier: 15.4.3.9
Parent bin: RNA processing > mRNA modification > Cleavage and Polyadenylation Specificity Factor (CPSF) complex
